Protein lipoylation via endogenous pathway in Phnomibacter ginsenosidimutans

Class: Protein modification. Proteins placed by automatic annotation (unreviewed entries).

Sub-pathway: protein N(6)-(lipoyl)lysine from octanoyl-[acyl-carrier-protein]
Step 1 of 2: lipoyl(octanoyl) transferase (EC 2.3.1.181). Genes: lipB (GLV81_11330, A0A6I6H1W6)
  octanoyl-[ACP] + L-lysyl-[protein] = N(6)-octanoyl-L-lysyl-[protein] + holo-[ACP] + H(+) [RHEA:17665]
Step 2 of 2: lipoyl synthase (EC 2.8.1.8). Genes: lipA (GLV81_06695, A0A6I6G6S5)
  [[Fe-S] cluster scaffold protein carrying a second [4Fe-4S](2+) cluster] + N(6)-octanoyl-L-lysyl-[protein] + 2 oxidized [2Fe-2S]-[ferredoxin] + 2 S-adenosyl-L-methionine + 4 H(+) = [[Fe-S] cluster scaffold protein] + N(6)-[(R)-dihydrolipoyl]-L-lysyl-[protein] + 4 Fe(3+) + 2 hydrogen sulfide + 2 5'-deoxyadenosine + 2 L-methionine + 2 reduced [2Fe-2S]-[ferredoxin] [RHEA:16585]
